Organism: Ricinus communis
Source: PlantRegMap
Method: promoter motif matches that lie in conserved elements or pass the FunTFBS conservation filter

Targets with a functional binding site (FunTFBS) (84):
27394.t000010, 27561.t000013, 27777.t000018, 27894.t000015, 27985.t000021, 28166.t000035, 28281.t000017, 28806.t000009, 28966.t000017, 29598.t000006, 29603.t000002, 29615.t000010, 29633.t000017, 29650.t000011, 29661.t000003, 29666.t000030, 29678.t000005, 29678.t000006, 29679.t000014, 29686.t000019, 29686.t000020, 29688.t000006, 29692.t000022, 29700.t000019, 29705.t000002,
29726.t000029, 29729.t000135, 29758.t000001, 29785.t000036, 29794.t000083, 29801.t000025, 29804.t000032, 29804.t000033, 29826.t000011, 29827.t000037, 29830.t000061, 29836.t000002, 29844.t000087, 29848.t000032, 29848.t000228, 29883.t000004, 29889.t000073, 29905.t000007, 29905.t000022, 29912.t000018, 29912.t000294, 29929.t000035, 29929.t000070, 29929.t000210, 29929.t000283,
29929.t000284, 29931.t000002, 29938.t000025, 29968.t000002, 30027.t000019, 30055.t000062, 30063.t000040, 30072.t000015, 30075.t000011, 30076.t000072, 30128.t000368, 30128.t000374, 30128.t000479, 30131.t000072, 30131.t000100, 30131.t000145, 30147.t000085, 30147.t000403, 30147.t000410, 30148.t000043, 30170.t000470, 30170.t000473, 30170.t000601, 30174.t000150, 30174.t000404,
30174.t000409, 30178.t000008, 30178.t000013, 30180.t000020, 30190.t000158, 30190.t000188, 30190.t000386, 30198.t000009, 30225.t000052

Targets with a motif in a conserved element (167):
29986.t000035, 30169.t000333, 29672.t000004, 29889.t000039, 30152.t000046, 29889.t000115, 27950.t000001, 29830.t000072, 30169.t000072, 29827.t000027, 29794.t000073, 30147.t000126, 30024.t000065, 27519.t000001, 30026.t000033, 28124.t000015, 29904.t000011, 29933.t000039, 29869.t000033, 29633.t000036, 29904.t000096, 29983.t000024, 30143.t000061, 29820.t000042, 30174.t000367,
28644.t000030, 29726.t000202, 30068.t000098, 30055.t000095, 29844.t000148, 30170.t000012, 30190.t000157, 29639.t000007, 30055.t000077, 30174.t000294, 30170.t000471, 30076.t000212, 28609.t000011, 29820.t000050, 30170.t000091, 30170.t000535, 29822.t000192, 29929.t000272, 30147.t000398, 29693.t000001, 29726.t000206, 30170.t000244, 30078.t000075, 29751.t000113, 29844.t000014,
28226.t000051, 30115.t000064, 29938.t000014, 29693.t000098, 29333.t000016, 30169.t000255, 29908.t000007, 30170.t000764, 29805.t000015, 29739.t000199, 29851.t000026, 29751.t000063, 29713.t000005, 29726.t000096, 27742.t000001, 29683.t000008, 27940.t000015, 29666.t000051, 27519.t000004, 30186.t000005, 30170.t000021, 30061.t000013, 30131.t000276, 30169.t000079, 29941.t000012,
30054.t000003, 29844.t000149, 29863.t000022, 29769.t000016, 29614.t000003, 29801.t000066, 30147.t000586, 30190.t000499, 29686.t000030, 29633.t000010, 30226.t000034, 29844.t000153, 30068.t000053, 30070.t000001, 28976.t000002, 28067.t000002, 29633.t000031, 30178.t000027, 29970.t000065, 30147.t000381, 30099.t000023, 29816.t000015, 30146.t000192, 30068.t000125, 28226.t000050,
30169.t000254, 29736.t000068, 29977.t000003, 39835.t000006, 30005.t000048, 29848.t000237, 29636.t000010, 30138.t000229, 29904.t000015, 30190.t000249, 29739.t000079, 30170.t000079, 28349.t000001, 29700.t000021, 29848.t000076, 30209.t000031, 29943.t000015, 30190.t000059, 30190.t000392, 30153.t000002, 30039.t000002, 29740.t000009, 29927.t000023, 29811.t000012, 30131.t000424,
29989.t000010, 30148.t000085, 29841.t000062, 30170.t000313, 29842.t000096, 30059.t000002, 29818.t000022, 29927.t000006, 30174.t000419, 30128.t000449, 30147.t000718, 30190.t000360, 27538.t000016, 30147.t000031, 29929.t000264, 29673.t000022, 29215.t000001, 29729.t000023, 28138.t000004, 30170.t000590, 29745.t000010, 30072.t000004, 30147.t000585, 27985.t000040, 28180.t000019,
29693.t000040, 29729.t000054, 29634.t000067, 30074.t000022, 30174.t000293, 29783.t000002, 29842.t000052, 29820.t000048, 28455.t000008, 28677.t000002, 29506.t000008, 28359.t000011, 30110.t000019, 29692.t000001, 29970.t000046, 30170.t000310, 29654.t000010

Regulon: 30138.t000239 targets
